Organism: Microchloropsis gaditana. Proteins placed by automatic annotation (unreviewed entries).

Other members. Genes: NGATSA_2007700 (I2CPH1), NGATSA_2028700 (I2CRD8), NGATSA_2042910 (I2CRS5)

Pathway: 5-methoxycarbonylmethyl-2-thiouridine-tRNA biosynthesis (trna modification) in Microchloropsis gaditana.
